# RNA degradation - Streptomyces sp. NL15-2K
KEGG pathway kbu03018
Organism: Streptomyces sp. NL15-2K (Prokaryotes > Bacteria > Actinomycetota > Streptomyces)
Projected from a reference pathway through KEGG orthologs, so not all of it need apply to this organism.
Class: Genetic Information Processing > Folding, sorting and degradation

[Genes]
- Q4V64_16725: Rne/Rng family ribonuclease [K08300; EC 3.1.26.12]
- eno (Q4V64_20675): phosphopyruvate hydratase [K01689; EC 4.2.1.11]
- eno (Q4V64_52985): phosphopyruvate hydratase [K01689; EC 4.2.1.11]
- Q4V64_38425: polyribonucleotide nucleotidyltransferase [K00962; EC 2.7.7.8]
- recQ (Q4V64_30695): DNA helicase RecQ [K03654; EC 5.6.2.4]
- Q4V64_38900: RecQ family ATP-dependent DNA helicase [K03654; EC 5.6.2.4]
- rho (Q4V64_35925): transcription termination factor Rho [K03628]
- rho (Q4V64_50230): transcription termination factor Rho [K03628]
- Q4V64_03845: ribonuclease J [K12574; EC 3.1.-.-]
- Q4V64_38465: ribonuclease J [K12574; EC 3.1.-.-]
- dnaK (Q4V64_28225): molecular chaperone DnaK [K04043]
- dnaK (Q4V64_35550): molecular chaperone DnaK [K04043]
- dnaK (Q4V64_45800): molecular chaperone DnaK [K04043]
- Q4V64_00795: Hsp70 family protein [K04043]
- groL (Q4V64_23440): chaperonin GroEL [K04077; EC 5.6.1.7]
- groL (Q4V64_31610): chaperonin GroEL [K04077; EC 5.6.1.7]
- Q4V64_24170: RNA degradosome polyphosphate kinase [K00937; EC 2.7.4.1]
- ppk2 (Q4V64_05165): polyphosphate kinase 2 [K22468; EC 2.7.4.34]
- ppk2 (Q4V64_35135): polyphosphate kinase 2 [K22468; EC 2.7.4.34]
- Q4V64_25780: CCA tRNA nucleotidyltransferase [K00970; EC 2.7.7.19]
